AMP biosynthesis via salvage pathway in Actinomadura litoris

Class: Purine metabolism. Proteins placed by automatic annotation (unreviewed entries).

Sub-pathway: AMP from ADP
Step 1 of 1: adenylate kinase (EC 2.7.4.3). Genes: adk (GNZ18_28970, A0A7K1L8W0), adk (GNZ18_33830, A0A7K1LBG9)
  AMP + ATP = 2 ADP [RHEA:12973]

Sub-pathway: AMP from adenine
Step 1 of 1: adenine phosphoribosyltransferase (EC 2.4.2.7). Genes: apt (GNZ18_37485, A0A7K1LCT2)
  AMP + diphosphate = 5-phospho-alpha-D-ribose 1-diphosphate + adenine [RHEA:16609]
